Organism: Mucilaginibacter frigoritolerans. Proteins placed by automatic annotation (unreviewed entries).

Sub-pathway: 5-aminolevulinate from L-glutamyl-tRNA(Glu)
Step 1 of 2: glutamyl-tRNA reductase (EC 1.2.1.70). Genes: hemA (JN11_04150, A0A562TQR3), hemA (JN11_02604, A0A562U0J1)
  (S)-4-amino-5-oxopentanoate + tRNA(Glu) + NADP(+) = L-glutamyl-tRNA(Glu) + NADPH + H(+) [RHEA:12344]
Step 2 of 2: glutamate-1-semialdehyde 2,1-aminomutase (EC 5.4.3.8). Genes: hemL (JN11_02610, A0A562U0S9)
  (S)-4-amino-5-oxopentanoate = 5-aminolevulinate [RHEA:14265]

Sub-pathway: coproporphyrinogen-III from 5-aminolevulinate
Step 1 of 4: porphobilinogen synthase (EC 4.2.1.24). Genes: JN11_02609 (A0A562U0B8)
  2 5-aminolevulinate = porphobilinogen + 2 H2O + H(+) [RHEA:24064]
Step 4 of 4: uroporphyrinogen decarboxylase (EC 4.1.1.37). Genes: hemE (JN11_02614, A0A562U0J9)
  uroporphyrinogen III + 4 H(+) = coproporphyrinogen III + 4 CO2 [RHEA:19865]

Sub-pathway: protoporphyrinogen-IX from coproporphyrinogen-III (AdoMet route)
Step 1 of 1: coproporphyrinogen dehydrogenase (EC 1.3.98.3). Genes: JN11_01819 (A0A562U799)
  coproporphyrinogen III + 2 S-adenosyl-L-methionine = protoporphyrinogen IX + 2 5'-deoxyadenosine + 2 L-methionine + 2 CO2 [RHEA:15425]

Sub-pathway: protoporphyrin-IX from protoporphyrinogen-IX
Step 1 of 1. Genes: JN11_02615 (A0A562U199)
  protoporphyrinogen IX + 3 A = protoporphyrin IX + 3 AH2 [RHEA:62000]

Not placed at a step:
Other members. Genes: JN11_02458 (A0A562U2F7)

Pathway: protoporphyrin-IX biosynthesis (porphyrin-containing compound metabolism) in Mucilaginibacter frigoritolerans.
